Organism: Streptomyces fodineus. Proteins placed by automatic annotation (unreviewed entries).

Sub-pathway: carbamoyl phosphate from L-arginine
Step 1 of 2: arginine deiminase (EC 3.5.3.6). Genes: arcA (BFF78_11555, A0A1D7Y805)
  L-arginine + H2O = L-citrulline + NH4(+) [RHEA:19597]

Pathway: L-arginine degradation via ADI pathway (amino-acid degradation) in Streptomyces fodineus.
